Organism: Methylotuvimicrobium alcaliphilum 20Z, genome GCF_000968535.2 (Gammaproteobacteria); 21 of 21 orthologous groups of one pathway present.

- RpsA, Ribosomal protein S1 (COG0539): MEALZ_RS12195 (WP_014148947.1, 553 aa)
- RpsB, Ribosomal protein S2 (COG0052): MEALZ_RS14435 (WP_014149392.1, 250 aa)
- RpsC, Ribosomal protein S3 (COG0092): MEALZ_RS16340 (WP_014149767.1, 223 aa)
- RpsD, Ribosomal protein S4 or related protein (COG0522): MEALZ_RS16260 (WP_014149750.1, 206 aa)
- RpsE, Ribosomal protein S5 (COG0098): MEALZ_RS16285 (WP_014149756.1, 168 aa)
- RpsF, Ribosomal protein S6 (COG0360): MEALZ_RS08095 (WP_014148141.1, 145 aa)
- RpsG, Ribosomal protein S7 (COG0049): MEALZ_RS16390 (WP_014149777.1, 156 aa)
- RpsH, Ribosomal protein S8 (COG0096): MEALZ_RS16300 (WP_014149759.1, 131 aa)
- RpsI, Ribosomal protein S9 (COG0103): MEALZ_RS16805 (WP_014149853.1, 130 aa)
- RpsJ, Ribosomal protein S10 (COG0051): MEALZ_RS16375 (WP_014149774.1, 103 aa)
- RpsK, Ribosomal protein S11 (COG0100): MEALZ_RS16265 (WP_014149751.1, 128 aa)
- RpsL, Ribosomal protein S12 (COG0048): MEALZ_RS16395 (WP_014149778.1, 124 aa)
- RpsM, Ribosomal protein S13 (COG0099): MEALZ_RS16270 (WP_014149752.1, 118 aa)
- RpsN, Ribosomal protein S14 (COG0199): MEALZ_RS16305 (WP_014149760.1, 101 aa)
- RpsO, Ribosomal protein S15P/S13E (COG0184): MEALZ_RS04540 (WP_014147431.1, 89 aa)
- RpsP, Ribosomal protein S16 (COG0228): MEALZ_RS03655 (WP_014147255.1, 83 aa)
- RpsQ, Ribosomal protein S17 (COG0186): MEALZ_RS16325 (WP_014149764.1, 87 aa)
- RpsR, Ribosomal protein S18 (COG0238): MEALZ_RS08100 (WP_014148142.1, 75 aa)
- RpsS, Ribosomal protein S19 (COG0185): MEALZ_RS16350 (WP_014149769.1, 90 aa)
- RpsT, Ribosomal protein S20 (COG0268): MEALZ_RS17570 (WP_014149998.1, 87 aa)
- RpsU, Ribosomal protein S21 (COG0828): MEALZ_RS00450 (WP_014146611.1, 77 aa)

Pathway or system: Ribosome 30S subunit.
